Organism: Crystallibacter crystallopoietes. Proteins placed by automatic annotation (unreviewed entries).

Member: tRNA (guanine(46)-N(7))-methyltransferase (EC 2.1.1.33). Genes: trmB (SAMN04489742_2928, A0A1H1EGS1)
  guanosine(46) in tRNA + S-adenosyl-L-methionine = N(7)-methylguanosine(46) in tRNA + S-adenosyl-L-homocysteine [RHEA:42708]

Pathway: N(7)-methylguanine-tRNA biosynthesis (trna modification) in Crystallibacter crystallopoietes.
